Arginine and proline metabolism in Serratia marcescens UCI88
Subsystem of AGORA2 Serratia marcescens UCI88, a genome-scale metabolic model of Serratia marcescens UCI88, version 2.01. It holds 40 reactions and 40 genes.

1. trans-4-Hydroxy-L-proline 2-epimerase (4HPROI), EC 5.1.1.8
   trans-4-hydroxy-L-proline <=> cis-4-Hydroxy-D-proline  (cytosol)
   Genes: Serratia_marcescens_UCI88__.RAST.CDS.1794

2. cis-4-Hydroxy-D-proline:oxygen oxidoreductase (deaminating) (4HPROOX), EC 1.4.3.3
   cis-4-Hydroxy-D-proline + O2 => 1-Pyrroline-4-hydroxy-2-carboxylate + Hydrogen peroxide + H+  (cytosol)
   Genes: Serratia_marcescens_UCI88__.RAST.CDS.1795

3. 1-Pyrroline-4-hydroxy-2-carboxylate aminohydrolase (decyclizing) (1P4H2CBXLAH), EC 3.5.4.22
   1-Pyrroline-4-hydroxy-2-carboxylate + H2O + H+ <=> 2,5-Dioxopentanoate + Ammonium  (cytosol)
   Genes: Serratia_marcescens_UCI88__.RAST.CDS.1792

4. 5-deoxyadenosine nuclosidase (5DOAN)
   5-Deoxyadenosine + H2O => 5-deoxyribose + Adenine  (cytosol)

5. acetylglutamate kinase (ACGK), EC 2.7.2.8
   N-acetyl-L-glutamate(2-) + ATP => N-acetyl-L-gamma-glutamyl phosphate(3-) + ADP  (cytosol)
   Genes: Serratia_marcescens_UCI88__.RAST.CDS.4832

6. acetylornithine transaminase (ACOTA), EC 2.6.1.11
   N(2)-acetyl-L-ornithine + 2-Oxoglutarate <=> 2-acetamido-5-oxopentanoate + L-glutamate  (cytosol)
   Genes: Serratia_marcescens_UCI88__.RAST.CDS.4637

7. glutamate 5-kinase (GLU5K), EC 2.7.2.11
   ATP + L-glutamate => ADP + L-Glutamate 5-phosphate  (cytosol)
   Genes: Serratia_marcescens_UCI88__.RAST.CDS.845

8. Glutamate-5-semialdehyde dehydrogenase, reversible (G5SDr), EC 1.2.1.41
   L-Glutamate 5-phosphate + H+ + NADPH <=> L-Glutamate 5-semialdehyde + NADP+ + phosphate  (cytosol)
   Genes: Serratia_marcescens_UCI88__.RAST.CDS.846

9. Adenosylmethionine Decarboxylase (ADMDC), EC 4.1.1.50
   S-Adenosyl-L-methionine + H+ => S-Adenosylmethioninamine + CO2  (cytosol)
   Genes: Serratia_marcescens_UCI88__.RAST.CDS.4192

10. allophanate hydrolase (ALPHNH), EC 3.5.1.54
   Allophanate + H2O + 3 H+ => 2 CO2 + 2 Ammonium  (cytosol)
   Genes: Serratia_marcescens_UCI88__.RAST.CDS.1369 or (Serratia_marcescens_UCI88__.RAST.CDS.1191 and Serratia_marcescens_UCI88__.RAST.CDS.1190)

11. amidase (AMID), EC 3.5.1.4
   4-Guanidinobutanamide + H2O => 4-Guanidinobutanoate + Ammonium  (cytosol)
   Genes: Serratia_marcescens_UCI88__.RAST.CDS.816

12. amidase (AMID2), EC 3.5.1.4
   H2O + 2-Phenylacetamide => Ammonium + phenylacetate  (cytosol)
   Genes: Serratia_marcescens_UCI88__.RAST.CDS.816

13. amidase (AMID4), EC 3.5.1.4
   Acetamide + H2O => Acetate + Ammonium  (cytosol)
   Genes: Serratia_marcescens_UCI88__.RAST.CDS.816

14. amidase (AMID5), EC 3.5.1.4
   Acrylamide + H2O => acrylate + Ammonium  (cytosol)
   Genes: Serratia_marcescens_UCI88__.RAST.CDS.816

15. Arginine deiminase (ARGDA), EC 3.5.3.6
   L-arginine + H2O => L-citrulline + Ammonium  (cytosol)

16. arginine decarboxylase (ARGDC), EC 4.1.1.19
   L-arginine + H+ => agmatinium(2+) + CO2  (cytosol)
   Genes: Serratia_marcescens_UCI88__.RAST.CDS.4163

17. Agmantine deiminase (AGMD), EC 3.5.3.12
   agmatinium(2+) + H2O => N-Carbamoylputrescine + Ammonium  (cytosol)
   Genes: Serratia_marcescens_UCI88__.RAST.CDS.2493

18. agmatinase (AGMT), EC 3.5.3.11
   agmatinium(2+) + H2O => Putrescine + Urea  (cytosol)
   Genes: Serratia_marcescens_UCI88__.RAST.CDS.4162

19. Arginine succinyltransferase (AST), EC 2.3.1.109
   L-arginine + Succinyl-CoA => CoA + H+ + N2-Succinyl-L-arginine  (cytosol)
   Genes: Serratia_marcescens_UCI88__.RAST.CDS.2887

20. Succinylarginine dihydrolase (SADH), EC 2.6.1.69
   2 H2O + 2 H+ + N2-Succinyl-L-arginine => CO2 + 2 Ammonium + N2-Succinyl-L-ornithine  (cytosol)
   Genes: Serratia_marcescens_UCI88__.RAST.CDS.2885

21. Succinylornithine transaminase (SOTA), EC 2.6.1.81
   2-Oxoglutarate + N2-Succinyl-L-ornithine => L-glutamate + N2-Succinyl-L-glutamate 5-semialdehyde  (cytosol)
   Genes: Serratia_marcescens_UCI88__.RAST.CDS.2888

22. Succinylglutamic semialdehyde dehydrogenase (SGSAD), EC 1.2.1.71
   H2O + NAD+ + N2-Succinyl-L-glutamate 5-semialdehyde => 2 H+ + NADH + N2-Succinyl-L-glutamate  (cytosol)
   Genes: Serratia_marcescens_UCI88__.RAST.CDS.2886

23. Succinylglutamate desuccinylase (SGDS), EC 3.5.1.96
   H2O + N2-Succinyl-L-glutamate => L-glutamate + Succinate  (cytosol)
   Genes: Serratia_marcescens_UCI88__.RAST.CDS.2884

24. Carbamate kinase (CBMKr), EC 2.7.2.2
   ATP + CO2 + Ammonium <=> ADP + Carbamoyl phosphate + 2 H+  (cytosol)
   Genes: Serratia_marcescens_UCI88__.RAST.CDS.1097

25. L-Erythro-4-Hydroxyglutamate:2-Oxoglutarate Aminotransferase (EHGLAT), EC 2.6.1.1
   2-Oxoglutarate + erythro-4-hydroxy-L-glutamate(1-) => 4-hydroxy-2-oxoglutarate(2-) + L-glutamate  (cytosol)
   Genes: Serratia_marcescens_UCI88__.RAST.CDS.3491 or Serratia_marcescens_UCI88__.RAST.CDS.1712 or Serratia_marcescens_UCI88__.RAST.CDS.1313 or Serratia_marcescens_UCI88__.RAST.CDS.2050 or Serratia_marcescens_UCI88__.RAST.CDS.3499 or Serratia_marcescens_UCI88__.RAST.CDS.4755

26. 2-dehydro-3-deoxy-phosphogluconate aldolase (DDPGA), EC 4.1.2.14
   4-hydroxy-2-oxoglutarate(2-) <=> glyoxylate + Pyruvate  (cytosol)
   Genes: (Serratia_marcescens_UCI88__.RAST.CDS.4563 or Serratia_marcescens_UCI88__.RAST.CDS.2799) and (Serratia_marcescens_UCI88__.RAST.CDS.2799 or Serratia_marcescens_UCI88__.RAST.CDS.4563 or Serratia_marcescens_UCI88__.RAST.CDS.4438)

27. gamma-glutamyl-gamma aminobutyric acid dehydrogenase (GGGABADr), EC 1.2.1.-
   gamma-glutamyl-gamma-butyraldehyde + H2O + NADP+ <=> gamma-glutamyl-gamma aminobutyric acid + 2 H+ + NADPH  (cytosol)
   Genes: Serratia_marcescens_UCI88__.RAST.CDS.2082

28. Gamma-glutamyl-gamma aminobutyric acid dehydrogenase, NAD (GGGABARr), EC 1.2.1.-
   gamma-glutamyl-gamma-butyraldehyde + H2O + NAD+ <=> gamma-glutamyl-gamma aminobutyric acid + 2 H+ + NADH  (cytosol)
   Genes: Serratia_marcescens_UCI88__.RAST.CDS.2082

29. methylthioadenosine nucleosidase (MTAN), EC 3.2.2.16
   5-Methylthioadenosine + H2O => 5-Methylthio-D-ribose + Adenine  (cytosol)
   Genes: (Serratia_marcescens_UCI88__.RAST.CDS.722 or Serratia_marcescens_UCI88__.RAST.CDS.1613) and (Serratia_marcescens_UCI88__.RAST.CDS.722 or Serratia_marcescens_UCI88__.RAST.CDS.1613)

30. 5-methylthioribose kinase (MTRK), EC 2.7.1.100
   5-Methylthio-D-ribose + ATP => 5-Methylthio-5-deoxy-D-ribose 1-phosphate + ADP + H+  (cytosol)
   Genes: Serratia_marcescens_UCI88__.RAST.CDS.822

31. 5-Methylthioribose-1-Phosphate Isomerase (MTRI), EC 5.3.1.23
   5-Methylthio-5-deoxy-D-ribose 1-phosphate <=> 5-Methylthio-5-deoxy-D-ribulose 1-phosphate  (cytosol)
   Genes: Serratia_marcescens_UCI88__.RAST.CDS.821

32. 5-Methylthio-5-Deoxy-D-Ribulose 1-Phosphate Dehydratase (MDRPD), EC 4.2.1.109
   5-Methylthio-5-deoxy-D-ribulose 1-phosphate => 2,3-diketo-5-methylthio-1-phosphopentane + H2O  (cytosol)
   Genes: Serratia_marcescens_UCI88__.RAST.CDS.818

33. ornithine cyclodeaminase (ORNCD), EC 4.3.1.12
   Ornithine => Ammonium + L-proline  (cytosol)
   Genes: Serratia_marcescens_UCI88__.RAST.CDS.37

34. L-ProlineNADP+ 5-oxidoreductase (P5CRyr), EC 1.5.1.2
   NADP+ + L-proline <=> 1-Pyrroline-5-carboxylate + 2 H+ + NADPH  (cytosol)
   Genes: Serratia_marcescens_UCI88__.RAST.CDS.4214

35. L-ProlineNAD+ 5-Oxidoreductase (PRO1x), EC 1.5.1.2, 1.5.99.8
   NAD+ + L-proline => 1-Pyrroline-5-carboxylate + 2 H+ + NADH  (cytosol)
   Genes: Serratia_marcescens_UCI88__.RAST.CDS.4214

36. Proline Dehydrogenase (PROD2), EC 1.5.-.-, 1.5.99.8
   FAD + L-proline => 1-Pyrroline-5-carboxylate + FADH2 + H+  (cytosol)
   Genes: Serratia_marcescens_UCI88__.RAST.CDS.2986

37. ornithine transaminase (ORNTA), EC 2.6.1.13
   2-Oxoglutarate + Ornithine => L-Glutamate 5-semialdehyde + L-glutamate  (cytosol)

38. Proline dehydrogenase (trans-4-Hydroxy-L-proline) (PROD3), EC 1.5.99.8
   trans-4-hydroxy-L-proline + FAD <=> L-1-Pyrroline-3-hydroxy-5-carboxylate + FADH2 + H+  (cytosol)
   Genes: Serratia_marcescens_UCI88__.RAST.CDS.2986

39. Spermidine acetyltransferase (SPMDAT1), EC 2.3.1.57
   Acetyl-CoA + Spermidine => N(1)-acetylspermidinium(2+) + CoA + H+  (cytosol)
   Genes: Serratia_marcescens_UCI88__.RAST.CDS.3681

40. Spermidine acetyltransferase (N8) (SPMDAT2), EC 2.3.1.57, 2.6.1.29
   Acetyl-CoA + Spermidine => CoA + H+ + N(8)-acetylspermidinium(2+)  (cytosol)
   Genes: Serratia_marcescens_UCI88__.RAST.CDS.3681

Genes: Serratia_marcescens_UCI88__.RAST.CDS.1792, Serratia_marcescens_UCI88__.RAST.CDS.1794, Serratia_marcescens_UCI88__.RAST.CDS.1795, Serratia_marcescens_UCI88__.RAST.CDS.4832, Serratia_marcescens_UCI88__.RAST.CDS.4637, Serratia_marcescens_UCI88__.RAST.CDS.4192, Serratia_marcescens_UCI88__.RAST.CDS.2493, Serratia_marcescens_UCI88__.RAST.CDS.4162, Serratia_marcescens_UCI88__.RAST.CDS.1369, Serratia_marcescens_UCI88__.RAST.CDS.1191, Serratia_marcescens_UCI88__.RAST.CDS.1190, Serratia_marcescens_UCI88__.RAST.CDS.816, Serratia_marcescens_UCI88__.RAST.CDS.4163, Serratia_marcescens_UCI88__.RAST.CDS.2887, Serratia_marcescens_UCI88__.RAST.CDS.1097, Serratia_marcescens_UCI88__.RAST.CDS.4563, Serratia_marcescens_UCI88__.RAST.CDS.2799, Serratia_marcescens_UCI88__.RAST.CDS.4438, Serratia_marcescens_UCI88__.RAST.CDS.3491, Serratia_marcescens_UCI88__.RAST.CDS.1712, Serratia_marcescens_UCI88__.RAST.CDS.1313, Serratia_marcescens_UCI88__.RAST.CDS.2050, Serratia_marcescens_UCI88__.RAST.CDS.3499, Serratia_marcescens_UCI88__.RAST.CDS.4755, Serratia_marcescens_UCI88__.RAST.CDS.846, Serratia_marcescens_UCI88__.RAST.CDS.2082, Serratia_marcescens_UCI88__.RAST.CDS.845, Serratia_marcescens_UCI88__.RAST.CDS.818, Serratia_marcescens_UCI88__.RAST.CDS.722, Serratia_marcescens_UCI88__.RAST.CDS.1613, Serratia_marcescens_UCI88__.RAST.CDS.821, Serratia_marcescens_UCI88__.RAST.CDS.822, Serratia_marcescens_UCI88__.RAST.CDS.37, Serratia_marcescens_UCI88__.RAST.CDS.4214, Serratia_marcescens_UCI88__.RAST.CDS.2986, Serratia_marcescens_UCI88__.RAST.CDS.2885, Serratia_marcescens_UCI88__.RAST.CDS.2884, Serratia_marcescens_UCI88__.RAST.CDS.2886, Serratia_marcescens_UCI88__.RAST.CDS.2888, Serratia_marcescens_UCI88__.RAST.CDS.3681